# vim
Organism: Xenopus tropicalis

Receptors in cell-cell communication lists:
- cd44: listed by ConnectomeDB2025; inferred from the human pair; PMID 22216242